# Phenylalanine, tyrosine and tryptophan biosynthesis - Magnolia sinica
KEGG pathway msin00400
Organism: Magnolia sinica (Eukaryotes > Plants > other Core angiosperms > Magnolia family)
Derived from the reference map by orthology, which does not show that the pathway is active here.
Class: Metabolism > Amino acid metabolism

[Shikimate pathway, phosphoenolpyruvate + erythrose-4P => chorismate (module M00022, complete in this genome)]
1) Phosphoenolpyruvate + D-Erythrose 4-phosphate => 2-Dehydro-3-deoxy-D-arabino-heptonate 7-phosphate. Phosphoenolpyruvate + D-Erythrose 4-phosphate + H2O <=> 2-Dehydro-3-deoxy-D-arabino-heptonate 7-phosphate + Orthophosphate (R01826, EC 2.5.1.54). Catalysed by 3-deoxy-7-phosphoheptulonate synthase: 131234247, 131242322, 131248078.
2) 2-Dehydro-3-deoxy-D-arabino-heptonate 7-phosphate => 3-Dehydroquinate. 2-Dehydro-3-deoxy-D-arabino-heptonate 7-phosphate <=> 3-Dehydroquinate + Orthophosphate (R03083, EC 4.2.3.4). Catalysed by 3-dehydroquinate synthase: 131243525.
3) 3-Dehydroquinate <=> 3-Dehydroshikimate. 3-Dehydroquinate <=> 3-Dehydroshikimate + H2O (R03084, EC 4.2.1.10). Catalysed by 3-dehydroquinate dehydratase / shikimate dehydrogenase: 131224783, 131225624.
4) 3-Dehydroshikimate <=> Shikimate. Shikimate + NADP+ <=> 3-Dehydroshikimate + NADPH + H+ (R02413, EC 1.1.1.25). Catalysed by 3-dehydroquinate dehydratase / shikimate dehydrogenase: 131224783, 131225624.
5) Shikimate => Shikimate 3-phosphate. ATP + Shikimate <=> ADP + Shikimate 3-phosphate (R02412, EC 2.7.1.71). Catalysed by shikimate kinase: 131230514, 131232068, 131242164.
6) Shikimate 3-phosphate <=> 5-O-(1-Carboxyvinyl)-3-phosphoshikimate. Phosphoenolpyruvate + Shikimate 3-phosphate <=> Orthophosphate + 5-O-(1-Carboxyvinyl)-3-phosphoshikimate (R03460, EC 2.5.1.19). Catalysed by 3-phosphoshikimate 1-carboxyvinyltransferase: 131229839, 131232574.
7) 5-O-(1-Carboxyvinyl)-3-phosphoshikimate => Chorismate. 5-O-(1-Carboxyvinyl)-3-phosphoshikimate <=> Chorismate + Orthophosphate (R01714, EC 4.2.3.5). Catalysed by chorismate synthase: 131245970, 131245987.

[Tryptophan biosynthesis, chorismate => tryptophan (module M00023, complete in this genome)]
1) Chorismate => Anthranilate. Chorismate + Ammonia <=> Anthranilate + Pyruvate + H2O (R00985, EC 4.1.3.27). Catalysed by anthranilate synthase component I: 131243987, 131252589; anthranilate synthase component II: 131228233, 131228235. Alternatively: Chorismate + L-Glutamine <=> Anthranilate + Pyruvate + L-Glutamate (R00986, EC 4.1.3.27). Catalysed by anthranilate synthase component I: 131243987, 131252589; anthranilate synthase component II: 131228233, 131228235.
2) Anthranilate <=> N-(5-Phospho-D-ribosyl)anthranilate. N-(5-Phospho-D-ribosyl)anthranilate + Diphosphate <=> Anthranilate + 5-Phospho-alpha-D-ribose 1-diphosphate (R01073, EC 2.4.2.18). Catalysed by anthranilate phosphoribosyltransferase: 131234377, 131237851.
3) N-(5-Phospho-D-ribosyl)anthranilate <=> 1-(2-Carboxyphenylamino)-1-deoxy-D-ribulose 5-phosphate (R03509, EC 5.3.1.24). Catalysed by phosphoribosylanthranilate isomerase: 131227853, 131253313.
4) 1-(2-Carboxyphenylamino)-1-deoxy-D-ribulose 5-phosphate <=> Indoleglycerol phosphate. 1-(2-Carboxyphenylamino)-1-deoxy-D-ribulose 5-phosphate <=> Indoleglycerol phosphate + CO2 + H2O (R03508, EC 4.1.1.48). Catalysed by indole-3-glycerol phosphate synthase: 131255840.
5) Indoleglycerol phosphate <=> L-Tryptophan. L-Serine + Indoleglycerol phosphate <=> L-Tryptophan + D-Glyceraldehyde 3-phosphate + H2O (R02722, EC 4.2.1.20). Catalysed by tryptophan synthase alpha chain: 131232458, 131248941, 131258214; tryptophan synthase beta chain: 131239352, 131239361, 131239436; tryptophan synthase beta chain: 131257965.

[Phenylalanine biosynthesis, chorismate => arogenate => phenylalanine (module M00910, complete in this genome)]
1) Chorismate <=> Prephenate (R01715, EC 5.4.99.5). Catalysed by chorismate mutase: 131216998, 131225020, 131229123, 131256966.
2) Prephenate => L-Arogenate. Oxaloacetate + L-Arogenate <=> L-Aspartate + Prephenate (R01731, EC 2.6.1.78). Catalysed by bifunctional aspartate aminotransferase and glutamate/aspartate-prephenate aminotransferase: 131232763. Alternatively: L-Arogenate + 2-Oxoglutarate <=> Prephenate + L-Glutamate (R07276, EC 2.6.1.79). Catalysed by bifunctional aspartate aminotransferase and glutamate/aspartate-prephenate aminotransferase: 131232763.
3) L-Arogenate => L-Phenylalanine. L-Arogenate <=> L-Phenylalanine + H2O + CO2 (R00691, EC 4.2.1.51, 4.2.1.91). Catalysed by arogenate/prephenate dehydratase: 131225926, 131231727, 131232291, 131234695, 131240594, 131243168, 131249550.

[Phenylalanine biosynthesis, chorismate => phenylpyruvate => phenylalanine (module M00024, partly present)]
1) Chorismate <=> Prephenate. Reaction R01715 (131216998, 131225020, 131229123, 131256966), as in step 1 of module M00910.
2) Prephenate => Phenylpyruvate. Prephenate <=> Phenylpyruvate + H2O + CO2 (R01373, EC 4.2.1.51, 4.2.1.91). Catalysed by arogenate/prephenate dehydratase: 131225926, 131231727, 131232291, 131234695, 131240594, 131243168, 131249550.
3) Phenylpyruvate <=> L-Phenylalanine. L-Phenylalanine + 2-Oxoglutarate <=> Phenylpyruvate + L-Glutamate (R00694, EC 2.6.1.1, 2.6.1.5, 2.6.1.9). Catalysed by aspartate aminotransferase, chloroplastic: 131257016; tyrosine aminotransferase: 131241143, 131245251, 131245252, 131245253; histidinol-phosphate aminotransferase: 131234788; aspartate aminotransferase, cytoplasmic: 131256952; aspartate aminotransferase, mitochondrial: 131240976; bifunctional aspartate aminotransferase and glutamate/aspartate-prephenate aminotransferase: 131232763.

[Further reactions]
* 3-(4-Hydroxyphenyl)pyruvate <=> L-Tyrosine. L-Tyrosine + 2-Oxoglutarate <=> 3-(4-Hydroxyphenyl)pyruvate + L-Glutamate (R00734, EC 2.6.1.1, 2.6.1.5, 2.6.1.9). Catalysed by aspartate aminotransferase, chloroplastic: 131257016; tyrosine aminotransferase: 131241143, 131245251, 131245252, 131245253; histidinol-phosphate aminotransferase: 131234788; aspartate aminotransferase, cytoplasmic: 131256952; aspartate aminotransferase, mitochondrial: 131240976; bifunctional aspartate aminotransferase and glutamate/aspartate-prephenate aminotransferase: 131232763.
* L-Arogenate => L-Tyrosine. L-Arogenate + NADP+ <=> L-Tyrosine + CO2 + NADPH + H+ (R00733, EC 1.3.1.78). Catalysed by arogenate dehydrogenase (NADP+), plant: 131222412, 131223695, 131241022, 131246916, 131253469.
* Indoleglycerol phosphate <=> Indole. Indoleglycerol phosphate <=> Indole + D-Glyceraldehyde 3-phosphate (R02340, EC 4.2.1.20). Catalysed by tryptophan synthase alpha chain: 131232458, 131248941, 131258214; tryptophan synthase beta chain: 131239352, 131239361, 131239436; tryptophan synthase beta chain: 131257965.
* Indole => L-Tryptophan. L-Serine + Indole <=> L-Tryptophan + H2O (R00674, EC 4.2.1.20). Catalysed by tryptophan synthase alpha chain: 131232458, 131248941, 131258214; tryptophan synthase beta chain: 131239352, 131239361, 131239436; tryptophan synthase beta chain: 131257965.

[Compounds on the reference map, across all species]
Phosphoenolpyruvate; L-Tryptophan; L-Phenylalanine; L-Tyrosine; Anthranilate; 5-Phospho-alpha-D-ribose 1-diphosphate; Phenylpyruvate; 3,4-Dihydroxybenzoate; Chorismate; Prephenate; D-Erythrose 4-phosphate; Quinate; D-Fructose 1,6-bisphosphate; L-Aspartate 4-semialdehyde; Indole; Shikimate; 3-Hydroxybenzoate; L-Arogenate; 3-Dehydroquinate; D-Fructose 1-phosphate; 3-(4-Hydroxyphenyl)pyruvate; 5-O-(1-Carboxyvinyl)-3-phosphoshikimate; 1-(2-Carboxyphenylamino)-1-deoxy-D-ribulose 5-phosphate; 3-Dehydroshikimate; Shikimate 3-phosphate; Indoleglycerol phosphate; N-(5-Phospho-D-ribosyl)anthranilate; 2-Dehydro-3-deoxy-D-arabino-heptonate 7-phosphate; 6-Deoxy-5-ketofructose 1-phosphate; 2-Amino-3,7-dideoxy-D-threo-hept-6-ulosonic acid; L-Homophenylalanine; 2-Oxo-4-phenylbutyric acid; 2-Benzylmalic acid; 3-Benzylmalic acid; (4R,5R)-4,5-Dihydroxycyclohexa-1(6),2-diene-1-carboxylate

[Modules complete in this genome]
* Shikimate pathway, phosphoenolpyruvate + erythrose-4P => chorismate (M00022)
* Tryptophan biosynthesis, chorismate => tryptophan (M00023)
* Tyrosine biosynthesis, chorismate => arogenate => tyrosine (M00040)
* Phenylalanine biosynthesis, chorismate => arogenate => phenylalanine (M00910)

[Related pathways]
* Glycolysis / Gluconeogenesis; Pentose phosphate pathway; Ubiquinone and other terpenoid-quinone biosynthesis; Tyrosine metabolism; Phenylalanine metabolism; Tryptophan metabolism; Carbon fixation by Calvin cycle; Folate biosynthesis; Indole alkaloid biosynthesis; Phenylpropanoid biosynthesis; Isoquinoline alkaloid biosynthesis; Tropane, piperidine and pyridine alkaloid biosynthesis; Glucosinolate biosynthesis
